A KEGG organism pathway
Organism: Ectopseudomonas khazarica (Prokaryotes > Bacteria > other Gammaproteobacteria > Ectopseudomonas)
Genes are placed on KEGG's reference pathway by orthology. The organism may not use every step.
Only part of this genome's gene assignments is listed here.

## Reactions
- Formaldehyde => Formate. Formaldehyde + NAD+ + H2O <=> Formate + NADH + H+ (R00604, EC 1.2.1.46). Catalysed by glutathione-independent formaldehyde dehydrogenase: fdhA (JLK41_22545).
- 2-Chloroethanol => Chloroacetaldehyde. 2-Chloroethanol + 2 Ferricytochrome c <=> Chloroacetaldehyde + 2 Ferrocytochrome c + 2 H+ (R05285, EC 1.1.2.8). Catalysed by alcohol dehydrogenase (cytochrome c): JLK41_15365, exaA (JLK41_15395).
- trans-3-Chloro-2-propene-1-ol => trans-3-Chloroallyl aldehyde. trans-3-Chloro-2-propene-1-ol + NAD+ <=> trans-3-Chloroallyl aldehyde + NADH + H+ (R05233, EC 1.1.1.1). Catalysed by S-(hydroxymethyl)glutathione dehydrogenase / alcohol dehydrogenase: JLK41_17180; alcohol dehydrogenase, propanol-preferring: adhP (JLK41_00445).
- cis-3-Chloro-2-propene-1-ol => cis-3-Chloroallyl aldehyde. cis-3-Chloro-2-propene-1-ol + NAD+ <=> cis-3-Chloroallyl aldehyde + NADH + H+ (R05234, EC 1.1.1.1). Catalysed by S-(hydroxymethyl)glutathione dehydrogenase / alcohol dehydrogenase: JLK41_17180; alcohol dehydrogenase, propanol-preferring: adhP.

The pathway described above: Chloroalkane and chloroalkene degradation - Ectopseudomonas khazarica
KEGG pathway pkh00625
Class: Metabolism > Xenobiotics biodegradation and metabolism
